UMP biosynthesis via salvage pathway in Pasteurella testudinis DSM 23072

Class: Pyrimidine metabolism. Proteins placed by automatic annotation (unreviewed entries).

Sub-pathway: UMP from uridine
Step 1 of 1: uridine/cytidine kinase (EC 2.7.1.48). Genes: udk (SAMN05660772_00207, A0A1W1UCB1)
  cytidine + ATP = CMP + ADP + H(+) [RHEA:24674]
  uridine + ATP = UMP + ADP + H(+) [RHEA:16825]

Sub-pathway: uracil from uridine (phosphorylase route)
Step 1 of 1: uridine phosphorylase (EC 2.4.2.3); pyrimidine-nucleoside phosphorylase (EC 2.4.2.2). Genes: SAMN05660772_00455 (A0A1W1UF84)
  uridine + phosphate = alpha-D-ribose 1-phosphate + uracil [RHEA:24388]

Sub-pathway: UMP from uracil
Step 1 of 1: uracil phosphoribosyltransferase (EC 2.4.2.9). Genes: upp (SAMN05660772_00696, A0A1W1URK1)
  UMP + diphosphate = 5-phospho-alpha-D-ribose 1-diphosphate + uracil [RHEA:13017]
